One subsystem of EMBL GEMs Lacimicrobium alkaliphilum YelD216, a genome-scale metabolic model of Lacimicrobium alkaliphilum YelD216: 61 reactions and 42 genes.
The model file names no subsystems; reactions are grouped by the subsystem or pathway that their identifiers have in BiGG, VMH, KEGG or MetaCyc, so a group may be only a fragment of its pathway.

1. 2 Phosphoglycolate transport inout via proton symport
   H+ [extracellular space] + 2-Phosphoglycolate [extracellular space] ⇌ 2-Phosphoglycolate [cytosol] + H+ [cytosol]

2. Adenosine transport in via proton symport
   Adenosine [extracellular space] + H+ [extracellular space] → Adenosine [cytosol] + H+ [cytosol]
   Genes: WP_062476592.1

3. L-arabinose transport via proton symport
   L-Arabinose [extracellular space] + H+ [extracellular space] ⇌ L-Arabinose [cytosol] + H+ [cytosol]
   Genes: WP_062483156.1

4. L aspartate reversible transport via proton symport
   L-Aspartate [extracellular space] + H+ [extracellular space] ⇌ L-Aspartate [cytosol] + H+ [cytosol]
   Genes: WP_062475699.1

5. Cadminum transport out via antiport
   Cadmium [cytosol] + H+ [extracellular space] + Potassium [extracellular space] → H+ [cytosol] + Potassium [cytosol] + Cadmium [extracellular space]
   Genes: WP_062480531.1

6. Cobalt (Co+2) transport via diffusion (extracellular to cytoplasm)
   Co2+ [cytosol] ⇌ Co2+ [extracellular space]
   Genes: WP_062475696.1

7. Copper export via ATPase, EC 3.6.3.4
   ATP [cytosol] + Cu2+ [cytosol] + H2O [cytosol] → ADP [cytosol] + H+ [cytosol] + Phosphate [cytosol] + Cu2+ [extracellular space]
   Genes: WP_062481463.1

8. Cytidine transport in via proton symport
   Cytidine [extracellular space] + H+ [extracellular space] → Cytidine [cytosol] + H+ [cytosol]
   Genes: WP_062476592.1

9. D-alanine transport via proton symport
   D-Alanine [extracellular space] + H+ [extracellular space] ⇌ D-Alanine [cytosol] + H+ [cytosol]
   Genes: WP_062478852.1 or WP_062484066.1

10. Dextrin transport in via proton symport
   H+ [extracellular space] + Dextrin [extracellular space] → H+ [cytosol] + Dextrin [cytosol]

11. 1-deoxy-d-xyluose transport
   1-deoxy-D-xylulose [extracellular space] ⇌ 1-deoxy-D-xylulose [periplasm]

12. Iron  III  dicitrate transport via ABC system
   ATP [cytosol] + H2O [cytosol] + 2 Citrate [extracellular space] + Fe3+ [extracellular space] → ADP [cytosol] + 2 Citrate [cytosol] + Fe3+ [cytosol] + H+ [cytosol] + Phosphate [cytosol]
   Genes: WP_062482526.1

13. D-fructose transport via PEP:Pyr PTS
   Phosphoenolpyruvate [cytosol] + D-Fructose [extracellular space] → D-Fructose 1-phosphate [cytosol] + Pyruvate [cytosol]
   Genes: WP_062476357.1

14. D-fructose transport in via proton symport (periplasm)
   D-Fructose [periplasm] + H+ [periplasm] → D-Fructose [cytosol] + H+ [cytosol]
   Genes: WP_082633331.1

15. D-galactonate transport via proton symport, reversible
   D-Galactonate [extracellular space] + H+ [extracellular space] ⇌ D-Galactonate [cytosol] + H+ [cytosol]

16. D galactose transport in via proton symport
   D-Galactose [extracellular space] + H+ [extracellular space] → D-Galactose [cytosol] + H+ [cytosol]
   Genes: WP_062482913.1

17. Glucan transport via ATP transporter
   ATP [cytosol] + H2O [cytosol] + Beta-1,3/1,4-glucan (Barley, n=6, Glc beta1->3,4 Glc) [extracellular space] → ADP [cytosol] + H+ [cytosol] + Phosphate [cytosol] + Beta-1,3/1,4-glucan (Barley, n=6, Glc beta1->3,4 Glc) [cytosol]

18. Glucan transport via ATP transporter
   ATP [cytosol] + H2O [cytosol] + Beta-1,3/1,4-glucan (Barley, n=4, Glc beta1->3,4 Glc) [extracellular space] → ADP [cytosol] + H+ [cytosol] + Phosphate [cytosol] + Beta-1,3/1,4-glucan (Barley, n=4, Glc beta1->3,4 Glc) [cytosol]

19. L glutamate transport via proton symport  reversible
   L-Glutamate [extracellular space] + H+ [extracellular space] ⇌ L-Glutamate [cytosol] + H+ [cytosol]
   Genes: WP_062475699.1 or WP_062479204.1

20. Na+/glutamate symport
   L-Glutamate [extracellular space] + Sodium [extracellular space] → L-Glutamate [cytosol] + Sodium [cytosol]
   Genes: WP_062479204.1

21. Glycerol 3 phosphate transport in via proton symport
   Glycerol 3-phosphate [extracellular space] + H+ [extracellular space] → Glycerol 3-phosphate [cytosol] + H+ [cytosol]
   Genes: WP_062476951.1

22. Glycine betaine transport via proton symport, reversible
   Glycine betaine [extracellular space] + H+ [extracellular space] ⇌ Glycine betaine [cytosol] + H+ [cytosol]

23. Glycerol-3-phosphate : phosphate antiporter
   Phosphate [cytosol] + Glycerol 3-phosphate [extracellular space] → Glycerol 3-phosphate [cytosol] + Phosphate [extracellular space]
   Genes: WP_062476951.1

24. Hexadecanoate transport via proton symport
   H+ [periplasm] + Hexadecanoate (n-C16:0) [periplasm] → H+ [cytosol] + Hexadecanoate (n-C16:0) [cytosol]
   Genes: WP_062479831.1

25. L histidine reversible transport via proton symport
   H+ [extracellular space] + L-Histidine [extracellular space] ⇌ H+ [cytosol] + L-Histidine [cytosol]
   Genes: WP_062480649.1 or WP_062481746.1

26. Ydroxyphenylacetate transport in via proton symporter
   H+ [extracellular space] + 4-Hydroxyphenylacetate [extracellular space] ⇌ H+ [cytosol] + 4-Hydroxyphenylacetate [cytosol]

27. Inositol transport in via proton symport
   H+ [extracellular space] + Myo-Inositol [extracellular space] ⇌ H+ [cytosol] + Myo-Inositol [cytosol]

28. Potassium transport via uniport (facilitated diffusion)
   Potassium [extracellular space] → Potassium [cytosol]
   Genes: WP_062484264.1

29. Lactose transport via PEP:Pyr PTS
   Phosphoenolpyruvate [cytosol] + Lactose [extracellular space] → Pyruvate [cytosol] + Lactose-6-phosphate [cytosol]

30. Lactose transport via ABC system (import)
   ATP [cytosol] + H2O [cytosol] + Lactose [extracellular space] → ADP [cytosol] + H+ [cytosol] + Lactose [cytosol] + Phosphate [cytosol]

31. Laminoribiose transport via ABC-transporter
   ATP [cytosol] + H2O [cytosol] + Laminaribiose [extracellular space] → ADP [cytosol] + H+ [cytosol] + Phosphate [cytosol] + Laminaribiose [cytosol]

32. Malate HNa lactate antiporter
   L-Lactate [cytosol] + Sodium [cytosol] + 2 H+ [extracellular space] + L-Malate [extracellular space] → 2 H+ [cytosol] + L-Malate [cytosol] + L-Lactate [extracellular space] + Sodium [extracellular space]
   Genes: WP_062480613.1

33. Maltotriose transport via ABC system, EC 3.6.3
   ATP [cytosol] + H2O [cytosol] + Maltotriose [extracellular space] → ADP [cytosol] + H+ [cytosol] + Maltotriose [cytosol] + Phosphate [cytosol]

34. MAN6P transport inout via proton symport
   H+ [extracellular space] + D-Mannose 6-phosphate [extracellular space] ⇌ H+ [cytosol] + D-Mannose 6-phosphate [cytosol]

35. Mannotetraose transport via ABC transporter
   ATP [cytosol] + H2O [cytosol] + Mannotetraose [extracellular space] → ADP [cytosol] + H+ [cytosol] + Phosphate [cytosol] + Mannotetraose [cytosol]

36. Magnesium transport in/out via permease (no H+)
   Magnesium [extracellular space] → Magnesium [cytosol]
   Genes: WP_062475696.1 or WP_062476342.1

37. Manganese transport in via proton symport
   H+ [extracellular space] + Mn2+ [extracellular space] → H+ [cytosol] + Mn2+ [cytosol]
   Genes: WP_062481267.1

38. NADH: quinone oxidoreductas, NQR-type
   4 H+ [cytosol] + Sodium [cytosol] + NADH [cytosol] + Ubiquinone-8 [cytosol] → NAD+ [cytosol] + Ubiquinol-8 [cytosol] + 3 H+ [periplasm] + Sodium [periplasm]
   Genes: WP_062476660.1 and WP_062476663.1 and WP_062476666.1 and WP_062476669.1 and WP_062476673.1 and WP_062483933.1

39. Ammonia ireversible transport (periplasm)
   H+ [periplasm] + Ammonium [periplasm] → H+ [cytosol] + Ammonium [cytosol]
   Genes: WP_062476578.1

40. Nickel transport via ABC system, EC 3.6.3.24
   ATP [cytosol] + H2O [cytosol] + Nickel [extracellular space] → ADP [cytosol] + H+ [cytosol] + Nickel [cytosol] + Phosphate [cytosol]

41. O-antigen unit (O5) translocase
   H+ [periplasm] + Undecaprenyl diphosphate galactose-rhamnose-mannose-abequose-acetyl [cytosol] → H+ [cytosol] + Undecaprenyl diphosphate galactose-rhamnose-mannose-abequose-acetyl [periplasm]

42. O-antigen unit (O5) translocase
   Undecaprenyl diphosphate galactose-rhamnose-mannose-abequose-acetyl [periplasm] → Undecaprenyl diphosphate galactose-rhamnose-mannose-abequose-acetyl [extracellular space]

43. Octadecanoate transport via proton symport
   H+ [periplasm] + Octadecanoate (n-C18:0) [periplasm] → H+ [cytosol] + Octadecanoate (n-C18:0) [cytosol]
   Genes: WP_062484207.1

44. Octadecenoate transport via proton symport
   H+ [periplasm] + Octadecenoate (n-C18:1) [periplasm] → H+ [cytosol] + Octadecenoate (n-C18:1) [cytosol]
   Genes: WP_062484207.1

45. Phosphate transport in/out via three Na+ symporter
   3 Sodium [extracellular space] + Phosphate [extracellular space] → 3 Sodium [cytosol] + Phosphate [cytosol]
   Genes: WP_062479710.1

46. Putrescine transport via ABC system, EC 3.6.3.31
   ATP [cytosol] + H2O [cytosol] + Putrescine [extracellular space] → ADP [cytosol] + H+ [cytosol] + Phosphate [cytosol] + Putrescine [cytosol]
   Genes: WP_062478400.1 and WP_062478402.1 and WP_062478404.1 and WP_062478406.1

47. Ferredoxin:NAD oxidoreductase ( 2 protons traslocation)
   3 H+ [cytosol] + NAD+ [cytosol] + Ferredoxin (reduced form 4:2) [cytosol] → NADH [cytosol] + 2 H+ [extracellular space] + Ferredoxin (oxidized form 4:2) [cytosol]
   Genes: WP_062477604.1 and WP_062477607.1 and WP_062477610.1 and WP_062477612.1 and WP_062477617.1 and WP_062477620.1

48. Sulfate transport in via proton symport
   H+ [extracellular space] + Sulfate [extracellular space] → H+ [cytosol] + Sulfate [cytosol]
   Genes: WP_062481824.1

49. Sulfur diffusion
   Sulfur [extracellular space] ⇌ Sulfur [cytosol]
   Genes: none (spontaneous)

50. Thymidine transport in via proton symport
   H+ [extracellular space] + Thymidine [extracellular space] → H+ [cytosol] + Thymidine [cytosol]
   Genes: WP_062476592.1

51. Trehalose  transport via ABC system
   ATP [cytosol] + H2O [cytosol] + Trehalose [extracellular space] → ADP [cytosol] + H+ [cytosol] + Phosphate [cytosol] + Trehalose [cytosol]

52. Trehalose transport via PEP:Pyr PTS, EC 2.7.1.69
   Phosphoenolpyruvate [cytosol] + Trehalose [extracellular space] → Pyruvate [cytosol] + Alpha,alpha'-Trehalose 6-phosphate [cytosol]

53. Urate permease
   H+ [extracellular space] + Urate [extracellular space] ⇌ H+ [cytosol] + Urate [cytosol]

54. Xylotriose ABC transport
   ATP [cytosol] + H2O [cytosol] + Xylotriose [extracellular space] → ADP [cytosol] + H+ [cytosol] + Phosphate [cytosol] + Xylotriose [cytosol]

55. Oligo-xylan ABC transport
   ATP [cytosol] + H2O [cytosol] + Xylan (4 backbone units, 1 glcur side chain) [extracellular space] → ADP [cytosol] + H+ [cytosol] + Phosphate [cytosol] + Xylan (4 backbone units, 1 glcur side chain) [cytosol]

56. Xylobiose ABC transport
   ATP [cytosol] + H2O [cytosol] + Xylobiose [extracellular space] → ADP [cytosol] + H+ [cytosol] + Phosphate [cytosol] + Xylobiose [cytosol]

57. Citrate transport in via Zn complex
   Citrate [extracellular space] + H+ [extracellular space] + Zinc [extracellular space] → Citrate [cytosol] + H+ [cytosol] + Zinc [cytosol]

58. Zinc transport out via antiport
   Zinc [cytosol] + H+ [extracellular space] + Potassium [extracellular space] → H+ [cytosol] + Potassium [cytosol] + Zinc [extracellular space]
   Genes: WP_062480531.1

59. Zinc transport via ABC system, EC 3.6.3.5
   ATP [cytosol] + H2O [cytosol] + Zinc [extracellular space] → ADP [cytosol] + H+ [cytosol] + Phosphate [cytosol] + Zinc [cytosol]

60. Nitrite transport in via proton symport, reversible
   H+ [extracellular space] + Nitrite [extracellular space] ⇌ H+ [cytosol] + Nitrite [cytosol]
   Genes: WP_062478319.1

61. Nitrate transport in via nitrite antiport
   Nitrite [cytosol] + Nitrate [extracellular space] → Nitrate [cytosol] + Nitrite [extracellular space]
   Genes: WP_062478319.1

Subsystem: Transport